IMP biosynthesis via salvage pathway in Cohnella terricola

Class: Purine metabolism. Proteins placed by automatic annotation (unreviewed entries).

Sub-pathway: IMP from hypoxanthine
Step 1 of 1: hypoxanthine phosphoribosyltransferase (EC 2.4.2.8). Genes: hpt (FPZ45_22715, A0A559J7E7)
  IMP + diphosphate = hypoxanthine + 5-phospho-alpha-D-ribose 1-diphosphate [RHEA:17973]
  GMP + diphosphate = guanine + 5-phospho-alpha-D-ribose 1-diphosphate [RHEA:25424]
